MapMan bin: Protein biosynthesis > ribosome biogenesis > large ribosomal subunit (LSU) > LSU proteome > component RPL22
Species: Prasinoderma coloniale
Database: MapMan bin assignment (PLAZA 5.0)
Identifier: 17.1.2.1.22
Parent bin: Protein biosynthesis > ribosome biogenesis > large ribosomal subunit (LSU) > LSU proteome

Genes assigned to this bin (1):
- PRCOL_00001139
